EMBL GEMs Anaerobranca californiensis DSM 14826: Cofactor and Prosthetic Group Biosynthesis
Organism: Anaerobranca californiensis DSM 14826
81 reactions and 56 genes.
The model file names no subsystems; reactions are grouped by the subsystem or pathway that their identifiers have in BiGG, VMH, KEGG or MetaCyc, so a group may be only a fragment of its pathway.

1. 4-aminobenzoate synthase, EC 4.1.3.38
   4-amino-4-deoxychorismate => 4-Aminobenzoate + H+ + Pyruvate  (cytosol)
   Genes: WP_072905907.1

2. Dihydropteroate synthase, EC 2.5.1.15
   4-Aminobenzoate + 6-hydroxymethyl-dihydropterin pyrophosphate => Dihydropteroate + Diphosphate  (cytosol)
   Genes: WP_072907847.1

3. Dihydrofolate synthase, EC 6.3.2.17
   ATP + Dihydropteroate + L-Glutamate => ADP + 7,8-Dihydrofolate + H+ + Phosphate  (cytosol)
   Genes: WP_072907119.1 or WP_072907283.1

4. Dihydrofolate reductase, EC 1.5.1.3
   7,8-Dihydrofolate + H+ + Nicotinamide adenine dinucleotide phosphate - reduced <=> Nicotinamide adenine dinucleotide phosphate + 5,6,7,8-Tetrahydrofolate  (cytosol)

5. 1-deoxy-D-xylulose 5-phosphate synthase, EC 2.2.1.7
   Glyceraldehyde 3-phosphate + H+ + Pyruvate => CO2 + 1-deoxy-D-xylulose 5-phosphate  (cytosol)
   Genes: WP_072906236.1

6. 1-deoxy-D-xylulose reductoisomerase, EC 1.1.1.267
   1-deoxy-D-xylulose 5-phosphate + H+ + Nicotinamide adenine dinucleotide phosphate - reduced => 2-C-methyl-D-erythritol 4-phosphate + Nicotinamide adenine dinucleotide phosphate  (cytosol)
   Genes: WP_072905299.1

7. 2-C-methyl-D-erythritol 4-phosphate cytidylyltransferase, EC 2.7.7.60
   2-C-methyl-D-erythritol 4-phosphate + CTP + H+ => 4-(cytidine 5'-diphospho)-2-C-methyl-D-erythritol + Diphosphate  (cytosol)
   Genes: WP_072908281.1

8. 4-(cytidine 5'-diphospho)-2-C-methyl-D-erythritol kinase, EC 2.7.1.148
   4-(cytidine 5'-diphospho)-2-C-methyl-D-erythritol + ATP => 2-phospho-4-(cytidine 5'-diphospho)-2-C-methyl-D-erythritol + ADP + H+  (cytosol)
   Genes: WP_072907539.1

9. 2-C-methyl-D-erythritol 2,4-cyclodiphosphate synthase, EC 4.6.1.12
   2-phospho-4-(cytidine 5'-diphospho)-2-C-methyl-D-erythritol => 2-C-methyl-D-erythritol 2,4-cyclodiphosphate + CMP  (cytosol)
   Genes: WP_072908279.1

10. 2C-methyl-D-erythritol 2,4 cyclodiphosphate dehydratase
   2-C-methyl-D-erythritol 2,4-cyclodiphosphate + Nicotinamide adenine dinucleotide - reduced => 1-hydroxy-2-methyl-2-(E)-butenyl 4-diphosphate + H2O + Nicotinamide adenine dinucleotide  (cytosol)
   Genes: WP_072905295.1

11. 1-hydroxy-2-methyl-2-(E)-butenyl 4-diphosphate reductase (dmpp), EC 1.17.1.2
   H+ + 1-hydroxy-2-methyl-2-(E)-butenyl 4-diphosphate + Nicotinamide adenine dinucleotide - reduced => Dimethylallyl diphosphate + H2O + Nicotinamide adenine dinucleotide  (cytosol)
   Genes: WP_072906856.1

12. Dimethylallyltranstransferase, EC 2.5.1.1
   Dimethylallyl diphosphate + Isopentenyl diphosphate => Geranyl diphosphate + Diphosphate  (cytosol)
   Genes: WP_072905780.1 or WP_084672337.1

13. Geranyltranstransferase, EC 2.5.1.10
   Geranyl diphosphate + Isopentenyl diphosphate => Farnesyl diphosphate + Diphosphate  (cytosol)
   Genes: WP_072905780.1 or WP_084672337.1

14. Octaprenyl pyrophosphate synthase, EC 2.5.1.90
   Farnesyl diphosphate + 5 Isopentenyl diphosphate => All-trans-Octaprenyl diphosphate + 5 Diphosphate  (cytosol)
   Genes: WP_084672337.1

15. 1,4-dihydroxy-2-naphthoate octaprenyltransferase
   1,4-Dihydroxy-2-naphthoate + All-trans-Octaprenyl diphosphate => 2-Demethylmenaquinone 8 + CO2 + H+ + Diphosphate  (cytosol)

16. S-adenosylmethione:2-demethylmenaquinone methyltransferase
   2-Demethylmenaquinone 8 + S-Adenosyl-L-methionine => S-Adenosyl-L-homocysteine + H+ + Menaquinone 8  (cytosol)

17. L-aspartate oxidase
   L-Aspartate + Menaquinone 8 => H+ + Iminoaspartate + Menaquinol 8  (cytosol)
   Genes: WP_072908521.1

18. Quinolinate synthase, EC 2.5.1.72
   Dihydroxyacetone phosphate + Iminoaspartate => 2 H2O + Phosphate + Quinolinate  (cytosol)
   Genes: WP_072908523.1

19. Nicotinate-nucleotide diphosphorylase (carboxylating), EC 2.4.2.19
   2 H+ + 5-Phospho-alpha-D-ribose 1-diphosphate + Quinolinate => CO2 + Nicotinate D-ribonucleotide + Diphosphate  (cytosol)
   Genes: WP_072908519.1

20. Undecaprenyl diphosphate synthase, EC 2.5.1, 2.5.1.31, 2.5.1.
   Farnesyl diphosphate + 8 Isopentenyl diphosphate => 8 Diphosphate + Undecaprenyl diphosphate  (cytosol)
   Genes: WP_072905303.1

21. 1-hydroxy-2-methyl-2-(E)-butenyl 4-diphosphate reductase (ipdp), EC 1.17.1.2
   H+ + 1-hydroxy-2-methyl-2-(E)-butenyl 4-diphosphate + Nicotinamide adenine dinucleotide - reduced => H2O + Isopentenyl diphosphate + Nicotinamide adenine dinucleotide  (cytosol)
   Genes: WP_072906856.1

22. Pyridoxine 5'-phosphate synthase
   1-deoxy-D-xylulose 5-phosphate + Nicotinamide adenine dinucleotide + O-Phospho-4-hydroxy-L-threonine => CO2 + H+ + 2 H2O + Nicotinamide adenine dinucleotide - reduced + Pyridoxine 5'-phosphate + Phosphate  (cytosol)

23. Pyridoxine 5'-phosphate oxidase, EC 1.4.3.5
   O2 + Pyridoxine 5'-phosphate => Hydrogen peroxide + Pyridoxal 5'-phosphate  (cytosol)
   Genes: WP_084672541.1

24. D-alanine transaminase
   D-Alanine + Pyridoxal 5'-phosphate => Pyridoxamine 5'-phosphate + Pyruvate  (cytosol)

25. Pyridoxamine 5'-phosphate oxidase, EC 1.4.3.5
   H2O + O2 + Pyridoxamine 5'-phosphate => Hydrogen peroxide + Ammonium + Pyridoxal 5'-phosphate  (cytosol)
   Genes: WP_084672541.1

26. Thiazole phosphate synthesis
   ATP + L-Cysteine + 1-deoxy-D-xylulose 5-phosphate + L-Tyrosine => 4-Methyl-5-(2-phosphoethyl)-thiazole + L-Alanine + AMP + CO2 + H+ + H2O + Diphosphate + 4-Hydroxy-benzyl alcohol  (cytosol)
   Genes: WP_072906120.1 and WP_072907322.1

27. Thiamine-phosphate diphosphorylase, EC 2.5.1.3
   2-Methyl-4-amino-5-hydroxymethylpyrimidine diphosphate + 4-Methyl-5-(2-phosphoethyl)-thiazole + H+ => Diphosphate + Thiamin monophosphate  (cytosol)
   Genes: WP_072908008.1

28. Thiamine-phosphate kinase, EC 2.7.4.16
   ATP + Thiamin monophosphate => ADP + Thiamine diphosphate  (cytosol)

29. 4-amino-2-methyl-5-phosphomethylpyrimidine synthetase
   5-amino-1-(5-phospho-D-ribosyl)imidazole + H2O + Nicotinamide adenine dinucleotide => 4-Amino-2-methyl-5-phosphomethylpyrimidine + 2 Formate + 3 H+ + Nicotinamide adenine dinucleotide - reduced  (cytosol)
   Genes: WP_072907253.1

30. Phosphomethylpyrimidine kinase, EC 2.7.4.7
   4-Amino-2-methyl-5-phosphomethylpyrimidine + ATP => 2-Methyl-4-amino-5-hydroxymethylpyrimidine diphosphate + ADP  (cytosol)
   Genes: WP_072906629.1 or WP_072908006.1

31. Aspartate 1-decarboxylase, EC 4.1.1.15
   L-Aspartate + H+ => Beta-Alanine + CO2  (cytosol)
   Genes: WP_072907281.1

32. Pantothenate synthase, EC 6.3.2.1
   Beta-Alanine + ATP + (R)-Pantoate => AMP + H+ + (R)-Pantothenate + Diphosphate  (cytosol)
   Genes: WP_072907280.1

33. Pantothenate kinase, EC 2.7.1.33
   ATP + (R)-Pantothenate => D-4'-Phosphopantothenate + ADP + H+  (cytosol)
   Genes: WP_072905903.1 or WP_072908517.1

34. Phosphopantothenate-cysteine ligase, EC 6.3.2.5
   D-4'-Phosphopantothenate + CTP + L-Cysteine => N-((R)-4-Phosphopantothenoyl)-L-cysteine + CMP + H+ + Diphosphate  (cytosol)
   Genes: WP_072905508.1

35. Phosphopantothenoylcysteine decarboxylase, EC 4.1.1.36
   N-((R)-4-Phosphopantothenoyl)-L-cysteine + H+ => CO2 + Pantetheine 4'-phosphate  (cytosol)
   Genes: WP_072905508.1

36. Pantetheine-phosphate adenylyltransferase, EC 2.7.7.3
   ATP + H+ + Pantetheine 4'-phosphate => Dephospho-CoA + Diphosphate  (cytosol)
   Genes: WP_072905469.1

37. Dephospho-CoA kinase, EC 2.7.1.24
   ATP + Dephospho-CoA => ADP + Coenzyme A + H+  (cytosol)
   Genes: WP_072907618.1

38. L-aspartate oxidase
   L-Aspartate + Ubiquinone-8 => H+ + Iminoaspartate + Ubiquinol-8  (cytosol)
   Genes: WP_072908521.1

39. L-aspartate oxidase, EC 1.5.99
   L-Aspartate + Fumarate => H+ + Iminoaspartate + Succinate  (cytosol)
   Genes: WP_072908521.1

40. L-aspartate oxidase, EC 1.4.3.16
   L-Aspartate + O2 => H+ + Hydrogen peroxide + Iminoaspartate  (cytosol)
   Genes: WP_072908521.1

41. Cyclic pyranopterin monophosphate synthase, EC 4.1.99.18
   GTP + H2O => Cyclic pyranopterin monophosphate + Diphosphate  (cytosol)

42. Molybdopterin synthase
   Cyclic pyranopterin monophosphate + Cu2+ + 2 MoaD Protein with thiocarboxylate => 5 H+ + 2 MoaD Protein with carboxylate + Molybdopterin  (cytosol)
   Genes: WP_072906314.1 and WP_072907060.1

43. Molybdopterin synthase sulfurylase
   ATP + H+ + MoaD Protein with carboxylate => MoaD Protein with bound AMP + Diphosphate  (cytosol)

44. MoaD sulfuration (nadh, assumed)
   IscS with bound sulfur + MoaD Protein with bound AMP + Nicotinamide adenine dinucleotide - reduced => AMP + IscS sulfur acceptor protein + MoaD Protein with thiocarboxylate + Nicotinamide adenine dinucleotide  (cytosol)
   Genes: WP_072906314.1 and WP_072906369.1

45. ISC Cysteine desulfuration
   L-Cysteine + IscS sulfur acceptor protein => L-Alanine + IscS with bound sulfur  (cytosol)
   Genes: WP_072906369.1

46. Molybdopterin adenylyltransferase, EC 2.7.7.75
   ATP + H+ + Molybdopterin => Adenylated molybdopterin + Diphosphate  (cytosol)

47. Bis-molybdenum cofactor synthase
   Molybdenum cofactor + Adenylated molybdopterin => AMP + Bis-molybdenum cofactor + Cu2+  (cytosol)
   Genes: WP_072907934.1 or WP_072907937.1 or WP_072908659.1

48. Bis-molybdopterin guanine dinucleotide synthase (single GDP)
   Bis-molybdenum cofactor + GTP + H+ => Bis-molybdopterin mono-guanine dinucleotide + Diphosphate  (cytosol)
   Genes: WP_072908661.1

49. Bis-molybdopterin guanine dinucleotide synthase
   Bis-molybdopterin mono-guanine dinucleotide + GTP + H+ => Bis-molybdopterin guanine dinucleotide + Diphosphate  (cytosol)
   Genes: WP_072908661.1

50. Molybdenum cofactor synthase
   2 H+ + Molybdate + Adenylated molybdopterin => AMP + Cu2+ + H2O + Molybdenum cofactor  (cytosol)
   Genes: WP_072907934.1 or WP_072907937.1 or WP_072908659.1

51. 3,4-Dihydroxy-2-butanone-4-phosphate synthase, EC 4.1.99.12
   D-Ribulose 5-phosphate => 3,4-dihydroxy-2-butanone 4-phosphate + Formate + H+  (cytosol)
   Genes: WP_072907984.1

52. Riboflavin synthase, EC 2.5.1.78
   4-(1-D-Ribitylamino)-5-aminouracil + 3,4-dihydroxy-2-butanone 4-phosphate => 6,7-Dimethyl-8-(1-D-ribityl)lumazine + 2 H2O + Phosphate  (cytosol)
   Genes: WP_072907986.1

53. Riboflavin synthase, EC 2.5.1.9
   2 6,7-Dimethyl-8-(1-D-ribityl)lumazine => 4-(1-D-Ribitylamino)-5-aminouracil + Riboflavin  (cytosol)
   Genes: WP_072907983.1

54. Riboflavin kinase, EC 2.7.1.26
   ATP + Riboflavin => ADP + FMN + H+  (cytosol)
   Genes: WP_084672315.1

55. FMN adenylyltransferase, EC 2.7.7.2
   ATP + FMN + H+ => Flavin adenine dinucleotide oxidized + Diphosphate  (cytosol)
   Genes: WP_084672315.1

56. Erythrose 4-phosphate dehydrogenase, EC 1.2.1.72
   D-Erythrose 4-phosphate + H2O + Nicotinamide adenine dinucleotide <=> 4-Phospho-D-erythronate + 2 H+ + Nicotinamide adenine dinucleotide - reduced  (cytosol)
   Genes: WP_072908134.1

57. Erythronate 4-phosphate (4per) dehydrogenase, EC 1.1.1.290
   4-Phospho-D-erythronate + Nicotinamide adenine dinucleotide <=> H+ + Nicotinamide adenine dinucleotide - reduced + 2-Oxo-3-hydroxy-4-phosphobutanoate  (cytosol)

58. O-Phospho-4-hydroxy-L-threonine:2-oxoglutarate aminotransferase, EC 2.6.1.52
   L-Glutamate + 2-Oxo-3-hydroxy-4-phosphobutanoate <=> 2-Oxoglutarate + O-Phospho-4-hydroxy-L-threonine  (cytosol)

59. GTP cyclohydrolase I, EC 3.5.4.16
   GTP + H2O => 2-Amino-4-hydroxy-6-(erythro-1,2,3-trihydroxypropyl)dihydropteridine triphosphate + Formate + H+  (cytosol)

60. Dihydroneopterin triphosphate pyrophosphatase, EC 3.6.1.67
   2-Amino-4-hydroxy-6-(erythro-1,2,3-trihydroxypropyl)dihydropteridine triphosphate + H2O => Dihydroneopterin monophosphate + H+ + Diphosphate  (cytosol)
   Genes: WP_072905638.1 or WP_072905990.1 or WP_072907161.1

61. Dihydroneopterin monophosphate dephosphorylase, EC 3.6.1.-
   Dihydroneopterin monophosphate + H2O => Dihydroneopterin + Phosphate  (cytosol)
   Genes: WP_072905990.1

62. Dihydroneopterin aldolase reversible, EC 4.1.2.25
   Dihydroneopterin <=> 6-hydroxymethyl dihydropterin + Glycolaldehyde  (cytosol)
   Genes: WP_072906346.1

63. 6-hydroxymethyl-dihydropterin pyrophosphokinase, EC 2.7.6.3
   6-hydroxymethyl dihydropterin + ATP => 6-hydroxymethyl-dihydropterin pyrophosphate + AMP + H+  (cytosol)

64. GTP cyclohydrolase II (25drapp), EC 3.5.4.25
   GTP + 3 H2O => 2,5-Diamino-6-(ribosylamino)-4-(3H)-pyrimidinone 5'-phosphate + Formate + 2 H+ + Diphosphate  (cytosol)
   Genes: WP_072907984.1

65. Diaminohydroxyphosphoribosylaminopryrimidine deaminase (25drapp), EC 3.5.4.26
   2,5-Diamino-6-(ribosylamino)-4-(3H)-pyrimidinone 5'-phosphate + H+ + H2O => 5-Amino-6-(5'-phosphoribosylamino)uracil + Ammonium  (cytosol)
   Genes: WP_072907982.1

66. 5-amino-6-(5-phosphoribosylamino)uracil reductase, EC 1.1.1.193
   5-Amino-6-(5'-phosphoribosylamino)uracil + H+ + Nicotinamide adenine dinucleotide phosphate - reduced => 5-Amino-6-(5'-phosphoribitylamino)uracil + Nicotinamide adenine dinucleotide phosphate  (cytosol)
   Genes: WP_072907982.1

67. Pyrimidine phosphatase, EC 3.1.3.-
   5-Amino-6-(5'-phosphoribitylamino)uracil + H2O => 4-(1-D-Ribitylamino)-5-aminouracil + Phosphate  (cytosol)

68. GTP diphosphokinase, EC 2.7.6.5
   ATP + GTP => AMP + Guanosine 3'-diphosphate 5'-triphosphate + H+  (cytosol)
   Genes: WP_084672364.1

69. Guanosine 3'-diphosphate 5'-triphosphate 3'-diphosphatase, EC 3.1.7.2
   Guanosine 3'-diphosphate 5'-triphosphate + H2O => GTP + Diphosphate  (cytosol)
   Genes: WP_072907512.1

70. Guanosine-5'-triphosphate,3'-diphosphate diphosphatase, EC 3.6.1.40
   Guanosine 3'-diphosphate 5'-triphosphate + H2O => H+ + Phosphate + Guanosine 3',5'-bis(diphosphate)  (cytosol)

71. Guanosine-3',5'-bis(diphosphate) 3'-diphosphatase, EC 3.1.7.2
   H2O + Guanosine 3',5'-bis(diphosphate) => GDP + Diphosphate  (cytosol)
   Genes: WP_072907512.1

72. Hydroxyethylthiazole kinase, EC 2.7.1.50
   4-Methyl-5-(2-hydroxyethyl)-thiazole + ATP => 4-Methyl-5-(2-phosphoethyl)-thiazole + ADP + H+  (cytosol)
   Genes: WP_084672499.1

73. Hydroxymethylpyrimidine kinase (ATP), EC 2.7.1.49
   4-Amino-5-hydroxymethyl-2-methylpyrimidine + ATP => 4-Amino-2-methyl-5-phosphomethylpyrimidine + ADP + H+  (cytosol)
   Genes: WP_072908006.1

74. 3-methyl-2-oxobutanoate hydroxymethyltransferase, EC 2.1.2.11
   3-Methyl-2-oxobutanoate + H2O + 5,10-Methylenetetrahydrofolate => 2-Dehydropantoate + 5,6,7,8-Tetrahydrofolate  (cytosol)
   Genes: WP_072907278.1

75. 2-dehydropantoate 2-reductase, EC 1.1.1.169
   2-Dehydropantoate + H+ + Nicotinamide adenine dinucleotide phosphate - reduced => Nicotinamide adenine dinucleotide phosphate + (R)-Pantoate  (cytosol)

76. NAD diphosphatase, EC 3.6.1.9
   H2O + Nicotinamide adenine dinucleotide => AMP + 2 H+ + NMN  (cytosol)
   Genes: WP_072907739.1

77. Nicotinamide-nucleotide adenylyltransferase, EC 2.7.7.18
   ATP + H+ + NMN => Nicotinamide adenine dinucleotide + Diphosphate  (cytosol)
   Genes: WP_072907005.1

78. NAD kinase, EC 2.7.1.23
   ATP + Nicotinamide adenine dinucleotide => ADP + H+ + Nicotinamide adenine dinucleotide phosphate  (cytosol)
   Genes: WP_072905772.1

79. NAD synthase (nh3), EC 6.3.1.5
   ATP + Deamino-NAD+ + Ammonium => AMP + H+ + Nicotinamide adenine dinucleotide + Diphosphate  (cytosol)
   Genes: WP_072906186.1

80. Nicotinamidase, EC 3.5.1.19
   H2O + Nicotinamide => Nicotinate + Ammonium  (cytosol)

81. Naphthoate synthase, EC 4.1.3.36
   O-Succinylbenzoyl-CoA => Coenzyme A + 1,4-Dihydroxy-2-naphthoate  (cytosol)

Genes: WP_072905907.1, WP_072907253.1, WP_072907982.1, WP_072907281.1, WP_072908521.1, WP_072907934.1, WP_072907937.1, WP_072908659.1, WP_072908661.1, WP_072907539.1, WP_072907984.1, WP_072907119.1, WP_072907283.1, WP_072906346.1, WP_072907847.1, WP_072905780.1, WP_084672337.1, WP_072906856.1, WP_072905990.1, WP_072905638.1, WP_072907161.1, WP_072907618.1, WP_072905299.1, WP_072906236.1, WP_072908134.1, WP_084672315.1, WP_072907512.1, WP_084672364.1, WP_084672499.1, WP_072908006.1, WP_072906369.1, WP_072905295.1, WP_072908279.1, WP_072908281.1, WP_072906314.1, WP_072907278.1, WP_072907060.1, WP_072907739.1, WP_072905772.1, WP_072906186.1, WP_072907005.1, WP_072908519.1, WP_072907280.1, WP_084672541.1, WP_072906629.1, WP_072905903.1, WP_072908517.1, WP_072905508.1, WP_072905469.1, WP_072908523.1, WP_072907986.1, WP_072907983.1, WP_072906120.1, WP_072907322.1, WP_072908008.1, WP_072905303.1